GMP biosynthesis in Xiphorhynchus elegans

Class: Purine metabolism. Proteins placed by automatic annotation (unreviewed entries).

Sub-pathway: GMP from XMP (L-Gln route)
Step 1 of 1: GMP synthase (glutamine-hydrolyzing) (EC 6.3.5.2). Genes: Gmps (XIPELE_R04014, A0A7L3PRB7)
  XMP + L-glutamine + ATP + H2O = GMP + L-glutamate + AMP + diphosphate + 2 H(+) [RHEA:11680]
